Organism: Homo sapiens
Evidence: text mining, prediction, high-throughput screens or automatic expansion of pathway diagrams; not curated as such by hand

Text-mined or predicted regulation:
1. Transcription factors without a cited paper, each regulates transcription of [this gene product]: E2F4, IRF3 [ReMap, DoRothEA confidence D]; FOS, NFYA, NFYB [ENCODE-proximal]

Target: GOLT1B
Identifier: Q9Y3E0
Protein name: Vesicle transport protein GOT1B